Gluconeogenesis in Methanobacterium formicicum

Class: Carbohydrate biosynthesis. Proteins placed by automatic annotation (unreviewed entries).

Member: fructose-bisphosphatase (EC 3.1.3.11); fructose-bisphosphate aldolase (EC 4.1.2.13). Genes: fbp (MB9_1678, A0A090I781)
  beta-D-fructose 1,6-bisphosphate + H2O = beta-D-fructose 6-phosphate + phosphate [RHEA:11064]
  beta-D-fructose 1,6-bisphosphate = D-glyceraldehyde 3-phosphate + dihydroxyacetone phosphate [RHEA:14729]
Member: pyruvate, water dikinase (EC 2.7.9.2). Genes: ppsA3 (MB9_1956, A0A089ZV30)
  pyruvate + ATP + H2O = phosphoenolpyruvate + AMP + phosphate + 2 H(+) [RHEA:11364]
Member: triose-phosphate isomerase (EC 5.3.1.1). Genes: tpiA (MB9_0255, A0A090I9D6)
  D-glyceraldehyde 3-phosphate = dihydroxyacetone phosphate [RHEA:18585]
